L-isoleucine biosynthesis in Paraburkholderia ultramafica

Class: Amino-acid biosynthesis. Proteins placed by automatic annotation (unreviewed entries).

Sub-pathway: L-isoleucine from 2-oxobutanoate
Step 1 of 4: acetolactate synthase (EC 2.2.1.6). Genes: ilvI (LMG28614_03330, A0A6S7B9B8), ilvH (LMG28614_03331, A0A6S7BKE9)
  2 pyruvate + H(+) = (2S)-2-acetolactate + CO2 [RHEA:25249]
Step 2 of 4: ketol-acid reductoisomerase (NADP(+)) (EC 1.1.1.86); ketol-acid reductoisomerase [NAD(P)(+)] (EC 1.1.1.383). Genes: ilvC (LMG28614_03332, A0A6S7CYS2)
  (2R)-2,3-dihydroxy-3-methylbutanoate + NADP(+) = (2S)-2-acetolactate + NADPH + H(+) [RHEA:22068]
  (2R,3R)-2,3-dihydroxy-3-methylpentanoate + NADP(+) = (S)-2-ethyl-2-hydroxy-3-oxobutanoate + NADPH + H(+) [RHEA:13493]
Step 3 of 4: dihydroxy-acid dehydratase (EC 4.2.1.9). Genes: ilvD_2 (LMG28614_05527, A0A6S7BXF0)
  (2R)-2,3-dihydroxy-3-methylbutanoate = 3-methyl-2-oxobutanoate + H2O [RHEA:24809]
  (2R,3R)-2,3-dihydroxy-3-methylpentanoate = (S)-3-methyl-2-oxopentanoate + H2O [RHEA:27694]
Step 3 of 4: dihydroxy-acid dehydratase (EC 4.2.1.9). Genes: ilvD_1 (LMG28614_03186, A0A6S7B9V5)
  (2R,3R)-2,3-dihydroxy-3-methylpentanoate = (S)-3-methyl-2-oxopentanoate + H2O [RHEA:27694]
  (2R)-2,3-dihydroxy-3-methylbutanoate = 3-methyl-2-oxobutanoate + H2O [RHEA:24809]
Step 4 of 4: branched-chain-amino-acid transaminase (EC 2.6.1.42). Genes: ilvE (LMG28614_01778, A0A6S7BAG9)
  L-leucine + 2-oxoglutarate = 4-methyl-2-oxopentanoate + L-glutamate [RHEA:18321]
  L-isoleucine + 2-oxoglutarate = (S)-3-methyl-2-oxopentanoate + L-glutamate [RHEA:24801]
  L-valine + 2-oxoglutarate = 3-methyl-2-oxobutanoate + L-glutamate [RHEA:24813]
